Lipoprotein biosynthesis (signal peptide cleavage) in Asanoa ishikariensis

Class: Protein modification. Proteins placed by automatic annotation (unreviewed entries).

Other members. Genes: lspA (SAMN05421684_2640, A0A1H3P7I2)
